Ether lipid biosynthesis in Ixodes ricinus

Class: Glycerolipid metabolism. Proteins placed by automatic annotation (unreviewed entries).

Member: alkylglycerone-phosphate synthase (EC 2.5.1.26). Genes: V5HHB8, A0A0K8RJC9
  a long chain fatty alcohol + a 1-acylglycerone 3-phosphate = a 1-O-alkylglycerone 3-phosphate + a long-chain fatty acid + H(+) [RHEA:36171]
